Organism: Bradyrhizobium nitroreducens. Proteins placed by automatic annotation (unreviewed entries).

Member: dTDP-4-dehydrorhamnose 3,5-epimerase (EC 5.1.3.13). Genes: TSA1_14670 (A0A2M6UBK0)
  dTDP-4-dehydro-6-deoxy-alpha-D-glucose = dTDP-4-dehydro-beta-L-rhamnose [RHEA:16969]
Member: dTDP-4-dehydrorhamnose reductase (EC 1.1.1.133). Genes: TSA1_09595 (A0A2M6U8Q6)
  dTDP-beta-L-rhamnose + NADP(+) = dTDP-4-dehydro-beta-L-rhamnose + NADPH + H(+) [RHEA:21796]

Pathway: dTDP-L-rhamnose biosynthesis (carbohydrate biosynthesis) in Bradyrhizobium nitroreducens.
